AGORA2 Bacteroides uniformis ERR1204038: Transport, extracellular
Organism: Bacteroides uniformis ERR1204038
3 reactions.

reaction | equation | compartment | EC | gene rule | PMID
cholesterol diffusion extracellular to periplasm | cholesterol [extracellular space] ⇌ cholesterol [periplasm] | several | - | - | -
Orotate diffusion extracellular to periplasm | Orotate [extracellular space] ⇌ Orotate [periplasm] | several | - | - | -
Pyridoxal 5-phosphate diffusion extracellular to periplasm | Pyridoxal 5-phosphate [extracellular space] ⇌ Pyridoxal 5-phosphate [periplasm] | several | - | - | -